Acetyl-CoA biosynthesis in Cardiobacterium hominis ATCC 15826

Class: Metabolic intermediate biosynthesis. Proteins placed by automatic annotation (unreviewed entries).

Sub-pathway: acetyl-CoA from acetate
Step 1 of 2: acetate kinase (EC 2.7.2.1). Genes: ackA (HMPREF0198_1227, C8N9P9)
  acetate + ATP = acetyl phosphate + ADP [RHEA:11352]
Step 2 of 2: phosphate acetyltransferase (EC 2.3.1.8). Genes: pta (HMPREF0198_1228, C8N9Q0)
  acetyl-CoA + phosphate = acetyl phosphate + CoA [RHEA:19521]
